Organism: Chlorocebus sabaeus
Source: Rat Genome Database Pathway Ontology annotations
Evidence codes: ISO sequence orthology

Genes annotated directly: ISO from SMPDB (14):
ACAA2 ACADL ACADM ACADS ACADSB ACADVL ACAT1 ACSL1 CPT1A CPT2 ECHS1 GCDH HADHA HADHB

Pathway: trifunctional protein deficiency pathway
Trifunctional protein deficiency is caused by alteration in the fatty acid beta degradation pathway. Specifically, mutations in the alpha and beta subunits of the mitochondrial enzyme that catalyzes the last three steps, have been linked to this inherited metabolic condition.
Identifier: PW:0001627
Parent terms: is a inborn error of lipid metabolism pathway
